Lipoprotein biosynthesis (signal peptide cleavage) in Arenimonas metalli CF5-1

Class: Protein modification. Proteins placed by automatic annotation (unreviewed entries).

Other members. Genes: lspA (N787_05070, A0A091AN78)
